Path2Models BMID000000141880: Biosynthesis of ansamycins
Organism: Mycobacterium ulcerans (strain Agy99)
7 reactions and 2 genes.
The model assigns no subsystems; reactions are grouped by the KEGG pathway of their KEGG reaction, so a group may be only a fragment of its pathway. Arrows are two-way because the pipeline did not curate directions.

1. sedoheptulose-7-phosphate:D-glyceraldehyde-3-phosphate glycolaldehydetransferase, EC 2.2.1.-, 2.2.1.1
   sedoheptulose 7-phosphate(2-) + 1-deoxy-1-imino-D-erythrose 4-phosphate <=> 3-amino-3-deoxy-D-fructose 6-phosphate + D-ribose 5-phosphate  (intracellular)
   Genes: MUL_1844 or MetaCyc_GCUY_2012_MONOMER
   KEGG R06590

2. R06589, EC 5.3.1.-
   kanosamine-6-phosphate <=> 3-amino-3-deoxy-D-fructose 6-phosphate  (intracellular)
   KEGG R06589

3. phosphoenolpyruvate:imino-D-erythrose-4-phosphate C-(1-carboxyvinyl)transferase (phosphate hydrolysing, 2-carboxy-2-oxoethyl-forming)
   H2O + 1-deoxy-1-imino-D-erythrose 4-phosphate + phosphoenolpyruvate <=> 3,4-dideoxy-4-amino-D-arabino-heptulosonate 7-phosphate + phosphate  (intracellular)
   KEGG R06591

4. R06592
   3,4-dideoxy-4-amino-D-arabino-heptulosonate 7-phosphate <=> 5-deoxy-5-amino-3-dehydroquinate + phosphate  (intracellular)
   KEGG R06592

5. R06593
   H2O + AminoDHS <=> 5-deoxy-5-amino-3-dehydroquinate  (intracellular)
   KEGG R06593

6. R06588
   H(+) + kanosamine-6-phosphate + ADP <=> ATP + kanosamine  (intracellular)
   KEGG R06588

7. R06595
   H(+) + H2O + 3-amino-5-hydroxybenzoate <=> AminoDHS  (intracellular)
   KEGG R06595